3-deoxy-D-manno-octulosonate biosynthesis in Bacteroides oleiciplenus YIT 12058

Class: Carbohydrate biosynthesis. Proteins placed by automatic annotation (unreviewed entries).

Sub-pathway: 3-deoxy-D-manno-octulosonate from D-ribulose 5-phosphate
Step 2 of 3: 3-deoxy-8-phosphooctulonate synthase (EC 2.5.1.55). Genes: HMPREF9447_01483 (K9E3Q1)
  D-arabinose 5-phosphate + phosphoenolpyruvate + H2O = 3-deoxy-alpha-D-manno-2-octulosonate-8-phosphate + phosphate [RHEA:14053]
